Pathway: Sulfur relay system - Chromobacterium vaccinii
KEGG pathway cvc04122
Organism: Chromobacterium vaccinii (Prokaryotes > Bacteria > Betaproteobacteria > Chromobacterium)
Genes are placed on KEGG's reference pathway by orthology. The organism may not use every step.
Only part of this genome's gene assignments is listed here.
Class: Genetic Information Processing > Folding, sorting and degradation

Ubiquitin and ubiquitin-like proteins (Ubls) are signalling messengers that control many cellular functions, such as cell proliferation, apoptosis, and DNA repair. It is suggested that Ub-protein modification evolved from prokaryotic sulfurtransfer systems. Molybdenum cofactor (Moco) and thiamin are sulfur-containing cofactors whose biosynthesis includes a key sulfur transfer step that uses unique sulfur carrier proteins, MoaD and ThiS. Ubiquitin, MoaD, and ThiS are all structurally related proteins whose C-termini are activated through adenylation by homologous E1-like enzymes. s2T biosynthesis may share similar chemistry with Moco and thiamin synthesis. In Saccharomyces cerevisiae, Urm1 and Uba4 function as part of a ubl protein conjugation system, though they have sequence homology to bacterial sulfur-transfer enzymes and the ability to function in sulfur transfer.

[Interactions and regulation (reference wiring, genes placed by orthology)]
BKX93_18530 [iscS] activates BKX93_16210 [TST].
BKX93_18530 [iscS] activates BKX93_16090 [moeB].

[Genes]
BKX93_07755: tRNA 2-thiouridine(34) synthase MnmA [K00566; EC 2.8.1.13]
BKX93_16210: sulfurtransferase [K01011; EC 2.8.1.1, 2.8.1.2]
BKX93_14495: molybdenum cofactor biosynthesis protein MoaE [K03635; EC 2.8.1.12]
BKX93_15685: molybdenum cofactor biosynthesis protein C [K03637; EC 4.6.1.17]
BKX93_03485: cyclic pyranopterin phosphate synthase MoaA [K03639; EC 4.1.99.22]
BKX93_08345: cyclic pyranopterin phosphate synthase MoaA [K03639; EC 4.1.99.22]
BKX93_06790: molybdopterin adenylyltransferase [K03831; EC 2.7.7.75]
BKX93_18530: IscS subfamily cysteine desulfurase [K04487; EC 2.8.1.7]
BKX93_16090: molybdopterin-synthase adenylyltransferase MoeB [K21029; EC 2.7.7.80]
